A KEGG organism pathway
Organism: Cercocebus atys (sooty mangabey) (Eukaryotes > Animals > Mammals > Primates)
Derived from the reference map by orthology, which does not show that the pathway is active here.

Genes:
- DNTT (105581774): DNA nucleotidylexotransferase [K00977; EC 2.7.7.31]
- CD38 (105579036): ADP-ribosyl cyclase/cyclic ADP-ribose hydrolase 1 isoform X1 [K01242; EC 3.2.2.6, 2.4.99.20]
- MME (105597789): neprilysin [K01389; EC 3.4.24.11]
- TNF (105573465): tumor necrosis factor [K03156]
- CD55 (105576888): complement decay-accelerating factor isoform X1 [K04006]
- CD59 (105586783): CD59 antigen [K04008]
- CR1 (105577086): complement component (3b/4b) receptor 1 [K04011]
- CR1L (105577089): complement component (3b/4b) receptor 1 [K04011]
- CR2 (105576948): complement receptor type 2 isoform X1 [K04012]
- IL1A (105591122): interleukin-1 alpha isoform X1 [K04383]
- IL1R1 (105583647): interleukin-1 receptor type 1 [K04386]
- IL1R2 (105583644): interleukin-1 receptor type 2 isoform X1 [K04387]
- CD14 (105599891): monocyte differentiation antigen CD14 [K04391]
- IL1B (105591123): interleukin-1 beta [K04519]
- IL3 (105599729): interleukin-3 [K04736]
- IL3RA (105574782): LOW QUALITY PROTEIN: interleukin-3 receptor subunit alpha [K04737]
- IL6R (105593544): interleukin-6 receptor subunit alpha [K05055]
- GALT (105590039): galactose-1-phosphate uridylyltransferase isoform X1 [K05056]
- CSF3R (105594754): granulocyte colony-stimulating factor receptor isoform X1 [K05061]
- CSF2RA (105590318): granulocyte-macrophage colony-stimulating factor receptor subunit alpha [K05066]
- IL5RA (105585716): interleukin-5 receptor subunit alpha isoform X1 [K05067]
- IL2RA (105597428): interleukin-2 receptor subunit alpha isoform X1 [K05068]
- IL4R (105598447): interleukin-4 receptor subunit alpha [K05071]
- IL7R (105583419): interleukin-7 receptor subunit alpha [K05072]
- IL9R (105575884): interleukin-9 receptor [K05073]
- 105601185: interleukin 9 receptor [K05073]
- EPOR (105601484): erythropoietin receptor [K05079]
- CSF1R (105589873): macrophage colony-stimulating factor 1 receptor [K05090; EC 2.7.10.1]
- KIT (105591986): mast/stem cell growth factor receptor Kit isoform X1 [K05091; EC 2.7.10.1]
- FLT3 (105597061): receptor-type tyrosine-protein kinase FLT3 [K05092; EC 2.7.10.1]
- IL6 (105595383): interleukin-6 isoform X1 [K05405]
- IL11 (105582754): interleukin-11 isoform X1 [K05417]
- CSF3 (105579566): granulocyte colony-stimulating factor isoform X1 [K05423]
- CSF2 (105599730): granulocyte-macrophage colony-stimulating factor [K05427]
- IL5 (105599744): interleukin-5 isoform X1 [K05428]
- IL4 (105599747): interleukin-4 [K05430]
- IL7 (105572942): interleukin-7 isoform X1 [K05431]
- EPO (105584446): erythropoietin isoform X1 [K05437]
- CSF1 (105594352): macrophage colony-stimulating factor 1 isoform X1 [K05453]
- FLT3LG (105595290): fms-related tyrosine kinase 3 ligand isoform X1 [K05454]
- KITLG (105596830): kit ligand [K05461]
- CD44 (105586800): CD44 antigen isoform X1 [K06256]
- CD36 (105583209): platelet glycoprotein 4 [K06259]
- GP5 (105575167): platelet glycoprotein V isoform X1 [K06260]
- GP1BA (105583352): platelet glycoprotein Ib alpha chain [K06261]
- GP1BB (105601286): platelet glycoprotein Ib beta chain [K06262]
- GP9 (105585859): platelet glycoprotein IX [K06263]
- 105601221: T-cell surface glycoprotein CD1a-like [K06448]
- CD2 (105596319): T-cell surface antigen CD2 isoform X1 [K06449]
- CD3D (105582471): T-cell surface glycoprotein CD3 delta chain isoform X1 [K06450]
- CD3E (105582468): T-cell surface glycoprotein CD3 epsilon chain isoform X1 [K06451]
- CD3G (105582472): T-cell surface glycoprotein CD3 gamma chain isoform X1 [K06452]
- CD4 (105583039): T-cell surface glycoprotein CD4 [K06454]
- CD5 (105572986): T-cell surface glycoprotein CD5 [K06455]
- CD7 (105588561): T-cell surface glycoprotein CD7 [K06457]
- CD8A (105598846): T-cell surface glycoprotein CD8 alpha chain isoform X1 [K06458]
- CD8B (105598845): T-cell surface glycoprotein CD8 beta chain isoform X1 [K06459]
- CD9 (105583008): CD9 antigen [K06460]
- ITGAM (105599606): integrin alpha-M isoform X1 [K06461]
- CD19 (105598562): LOW QUALITY PROTEIN: B-lymphocyte antigen CD19 [K06465]
- MS4A1 (105573004): B-lymphocyte antigen CD20 [K06466]
- CD22 (105578169): B-cell receptor CD22 isoform X1 [K06467]
- FCER2 (105589139): low affinity immunoglobulin epsilon Fc receptor [K06468]
- 105586157: CD24 antigen [K06469]
- CD24 (105588906): CD24 antigen [K06469]
- CD33 (105595357): CD33 antigen [K06473]
- CD34 (105577084): hematopoietic progenitor cell antigen CD34 isoform X1 [K06474]
- CD37 (105595281): CD37 antigen [K06475]
- ITGA2B (105585282): integrin alpha-IIb isoform X1 [K06476]
- ITGA1 (105598098): LOW QUALITY PROTEIN: integrin alpha-1 [K06480]
- ITGA2 (105598094): integrin alpha-2 isoform X1 [K06481]
- ITGA3 (105579450): integrin alpha-3 isoform X1 [K06482]
- ITGA4 (105579895): integrin alpha-4 isoform X1 [K06483]
- ITGA5 (105580236): integrin alpha-5 [K06484]
- ITGA6 (105579809): integrin alpha-6 isoform X1 [K06485]
- ITGB3 (105590709): integrin beta-3 isoform X1 [K06493]
- 105592899: high affinity immunoglobulin gamma Fc receptor I [K06498]
- TFRC (105575113): transferrin receptor protein 1 [K06503]
- GYPA (105580768): glycophorin A [K06575]
- 105574087: MHC class II antigen [K06752]
- 105574103: MHC class II antigen [K06752]
- 105575000: MHC class II antigen [K06752]
- 105575001: MHC class II antigen [K06752]
- 105575002: MHC class II antigen [K06752]
- 105575005: MHC class II antigen [K06752]
- 105575006: MHC class II antigen [K06752]
- 105575013: MHC class II antigen [K06752]
- 105575014: MHC class II antigen [K06752]
- 105575015: MHC class II antigen [K06752]
- 105575603: MHC class II antigen [K06752]
- 105575604: MHC class II antigen [K06752]
- 105575605: MHC class II antigen [K06752]
- 105575607: MHC class II antigen [K06752]
- 105576724: MHC class II antigen [K06752]
- 105576725: MHC class II antigen [K06752]
- 105576726: MHC class II antigen [K06752]
- 105583891: MHC class II antigen [K06752]
- 105585184: MHC class II antigen [K06752]
- 105589122: MHC class II antigen [K06752]
- 105590469: MHC class II antigen [K06752]
- 105593589: MHC class II antigen [K06752]
- 105600305: MHC class II antigen [K06752]
- 105600307: MHC class II antigen [K06752]
- THPO (105573967): thrombopoietin isoform X1 [K06854]
- 105574042: immunoglobulin heavy chain [K06856]
- 105574050: immunoglobulin heavy chain [K06856]
- 105574052: immunoglobulin heavy chain [K06856]
- 105574060: immunoglobulin heavy chain [K06856]
- 105574071: immunoglobulin heavy chain [K06856]
- 105574077: immunoglobulin heavy chain [K06856]
- 105574081: immunoglobulin heavy chain [K06856]
- 105574082: immunoglobulin heavy chain [K06856]
- 105574084: immunoglobulin heavy chain [K06856]
- 105575920: immunoglobulin heavy chain [K06856]
- 105575923: immunoglobulin heavy chain [K06856]
- 105575925: immunoglobulin heavy chain [K06856]
- 105576625: immunoglobulin heavy chain [K06856]
- 105576626: immunoglobulin heavy chain [K06856]
- 105577130: immunoglobulin heavy chain [K06856]
- 105577139: immunoglobulin heavy chain [K06856]
- 105577141: immunoglobulin heavy chain [K06856]
- 105577142: immunoglobulin heavy chain [K06856]
- 105577143: immunoglobulin heavy chain [K06856]
- 105577144: immunoglobulin heavy chain [K06856]
- 105577151: immunoglobulin heavy chain [K06856]
- 105594283: immunoglobulin heavy chain [K06856]
- ANPEP (105592393): aminopeptidase N [K11140; EC 3.4.11.2]

This pathway is Hematopoietic cell lineage - Cercocebus atys (sooty mangabey).
KEGG pathway caty04640
Class: Organismal Systems > Immune system

Blood-cell development progresses from a hematopoietic stem cell (HSC), which can undergo either self-renewal or differentiation into a multilineage committed progenitor cell: a common lymphoid progenitor (CLP) or a common myeloid progenitor (CMP). A CLP gives rise to the lymphoid lineage of white blood cells or leukocytes-the natural killer (NK) cells and the T and B lymphocytes. A CMP gives rise to the myeloid lineage, which comprises the rest of the leukocytes, the erythrocytes (red blood cells), and the megakaryocytes that produce platelets important in blood clotting. Cells undergoing these differentiation process express a stage- and lineage-specific set of surface markers. Therefore cellular stages are identified by the specific expression patterns of these genes.
